# Solute transport > carrier-mediated transport > MFS superfamily > SP family > hexose transporter (VGT)

Organism: Durio zibethinus
Source: MapMan bin assignment (PLAZA 5.0)

Genes assigned to this bin (2):
- Duzib150G1482
- Duzib177G0807

Identifier: 24.2.2.1.2
Parent bin: Solute transport > carrier-mediated transport > MFS superfamily > SP family
